Selenocysteinyl-tRNA(Sec) biosynthesis in Guyparkeria halophila

Class: Aminoacyl-tRNA biosynthesis. Proteins placed by automatic annotation (unreviewed entries).

Sub-pathway: L-seryl-tRNA(Sec) from L-serine and tRNA(Sec)
Step 1 of 1: serine--tRNA ligase (EC 6.1.1.11). Genes: serS (GM160_06225, A0A6I6D4Q4)
  tRNA(Ser) + L-serine + ATP = L-seryl-tRNA(Ser) + AMP + diphosphate + H(+) [RHEA:12292]
  tRNA(Sec) + L-serine + ATP = L-seryl-tRNA(Sec) + AMP + diphosphate + H(+) [RHEA:42580]
